Heme O biosynthesis in Brevundimonas alba

Class: Porphyrin-containing compound metabolism. Proteins placed by automatic annotation (unreviewed entries).

Sub-pathway: heme O from protoheme
Step 1 of 1: heme o synthase (EC 2.5.1.141). Genes: ctaB (GGQ87_000530, A0A7X5YHY0)
  heme b + (2E,6E)-farnesyl diphosphate + H2O = Fe(II)-heme o + diphosphate [RHEA:28070]
